Organism: Mycobacterium haemophilum. Proteins placed by automatic annotation (unreviewed entries).

Sub-pathway: glycine from L-serine
Step 1 of 1: glycine hydroxymethyltransferase (EC 2.1.2.1). Genes: glyA (ABH38_16640, A0A0I9Y6B4)
  (6R)-5,10-methylene-5,6,7,8-tetrahydrofolate + glycine + H2O = (6S)-5,6,7,8-tetrahydrofolate + L-serine [RHEA:15481]

Pathway: glycine biosynthesis (amino-acid biosynthesis) in Mycobacterium haemophilum.
